One subsystem of EMBL GEMs Cephaloticoccus primus CAG34, a genome-scale metabolic model of Cephaloticoccus primus CAG34: 86 reactions and 69 genes.
The model file names no subsystems; reactions are grouped by the subsystem or pathway that their identifiers have in BiGG, VMH, KEGG or MetaCyc, so a group may be only a fragment of its pathway.

reaction | equation | compartment | EC | gene rule | PMID
5'-deoxyadenosine nuclosidase | 5'-Deoxyadenosine + H2O → 5'-deoxyribose + Adenine | cytosol | - | - | -
Aspartate 1-decarboxylase | L-Aspartate + H+ → Beta-Alanine + CO2 | cytosol | 4.1.1.15 | WP_068628252.1 | -
Pantothenate synthase | Beta-Alanine + ATP + (R)-Pantoate → AMP + H+ + (R)-Pantothenate + Diphosphate | cytosol | 6.3.2.1 | WP_068628259.1 or WP_068628561.1 or WP_068630516.1 | -
Pantothenate kinase | ATP + (R)-Pantothenate → D-4'-Phosphopantothenate + ADP + H+ | cytosol | 2.7.1.33 | WP_068628253.1 | -
Phosphopantothenate-cysteine ligase | D-4'-Phosphopantothenate + CTP + L-Cysteine → N-((R)-4-Phosphopantothenoyl)-L-cysteine + CMP + H+ + Diphosphate | cytosol | 6.3.2.5 | WP_068628257.1 or WP_082780711.1 | -
Phosphopantothenoylcysteine decarboxylase | N-((R)-4-Phosphopantothenoyl)-L-cysteine + H+ → CO2 + Pantetheine 4'-phosphate | cytosol | 4.1.1.36 | WP_068628257.1 or WP_082780711.1 | -
Pantetheine-phosphate adenylyltransferase | ATP + H+ + Pantetheine 4'-phosphate → Dephospho-CoA + Diphosphate | cytosol | 2.7.7.3 | WP_068630406.1 | -
Dephospho-CoA kinase | ATP + Dephospho-CoA → ADP + CoA + H+ | cytosol | 2.7.1.24 | WP_068629412.1 | -
L-aspartate oxidase | L-Aspartate + O2 → H+ + Hydrogen peroxide + Iminoaspartate | cytosol | 1.4.3.16 | WP_068628247.1 | -
Quinolinate synthase | Dihydroxyacetone phosphate + Iminoaspartate → 2 H2O + Phosphate + Quinolinate | cytosol | 2.5.1.72 | WP_082780710.1 | -
Nicotinate-nucleotide diphosphorylase (carboxylating) | 2 H+ + 5-Phospho-alpha-D-ribose 1-diphosphate + Quinolinate → CO2 + Nicotinate D-ribonucleotide + Diphosphate | cytosol | 2.4.2.19 | WP_082780709.1 | -
Chorismate pyruvate lyase | Chorismate → 4-Hydroxybenzoate + Pyruvate | cytosol | 4.1.3.40 | WP_068629283.1 or WP_068629288.1 | -
1-deoxy-D-xylulose 5-phosphate synthase | Glyceraldehyde 3-phosphate + H+ + Pyruvate → CO2 + 1-deoxy-D-xylulose 5-phosphate | cytosol | 2.2.1.7 | WP_082780887.1 | -
1-deoxy-D-xylulose reductoisomerase | 1-deoxy-D-xylulose 5-phosphate + H+ + NADPH → 2-C-methyl-D-erythritol 4-phosphate + NADP+ | cytosol | 1.1.1.267 | WP_082780979.1 | -
2-C-methyl-D-erythritol 4-phosphate cytidylyltransferase | 2-C-methyl-D-erythritol 4-phosphate + CTP + H+ → 4-(cytidine 5'-diphospho)-2-C-methyl-D-erythritol + Diphosphate | cytosol | 2.7.7.60 | WP_068630061.1 | -
4-(cytidine 5'-diphospho)-2-C-methyl-D-erythritol kinase | 4-(cytidine 5'-diphospho)-2-C-methyl-D-erythritol + ATP → 2-phospho-4-(cytidine 5'-diphospho)-2-C-methyl-D-erythritol + ADP + H+ | cytosol | 2.7.1.148 | WP_082780932.1 | -
2-C-methyl-D-erythritol 2,4-cyclodiphosphate synthase | 2-phospho-4-(cytidine 5'-diphospho)-2-C-methyl-D-erythritol → 2-C-methyl-D-erythritol 2,4-cyclodiphosphate + CMP | cytosol | 4.6.1.12 | WP_068630059.1 | -
2C-methyl-D-erythritol 2,4 cyclodiphosphate dehydratase | 2-C-methyl-D-erythritol 2,4-cyclodiphosphate + NADH → 1-hydroxy-2-methyl-2-(E)-butenyl 4-diphosphate + H2O + NAD+ | cytosol | - | - | -
1-hydroxy-2-methyl-2-(E)-butenyl 4-diphosphate reductase (dmpp) | H+ + 1-hydroxy-2-methyl-2-(E)-butenyl 4-diphosphate + NADH → Dimethylallyl diphosphate + H2O + NAD+ | cytosol | 1.17.1.2 | WP_068630846.1 | -
Dimethylallyltranstransferase | Dimethylallyl diphosphate + Isopentenyl diphosphate → Geranyl diphosphate + Diphosphate | cytosol | 2.5.1.1 | WP_068628354.1 or WP_082780756.1 | -
Geranyltranstransferase | Geranyl diphosphate + Isopentenyl diphosphate → Farnesyl diphosphate + Diphosphate | cytosol | 2.5.1.10 | WP_068628354.1 or WP_082780756.1 | -
Octaprenyl pyrophosphate synthase | Farnesyl diphosphate + 5 Isopentenyl diphosphate → All-trans-Octaprenyl diphosphate + 5 Diphosphate | cytosol | 2.5.1.90 | WP_082780756.1 | -
1,4-dihydroxy-2-naphthoate octaprenyltransferase | 1,4-Dihydroxy-2-naphthoate + All-trans-Octaprenyl diphosphate → 2-Demethylmenaquinone 8 + CO2 + H+ + Diphosphate | cytosol | - | WP_082780852.1 | -
S-adenosylmethione:2-demethylmenaquinone methyltransferase | 2-Demethylmenaquinone 8 + S-Adenosyl-L-methionine → S-Adenosyl-L-homocysteine + H+ + Menaquinone 8 | cytosol | - | WP_068630601.1 | -
1,4-dihydroxy-2-naphthoate octaprenyltransferase | 1,4-Dihydroxy-2-naphthoate + H+ + All-trans-Octaprenyl diphosphate → 2-Demethylmenaquinol 8 + CO2 + Diphosphate | cytosol | 2.5.1.74 | WP_082780852.1 | -
S-adenosylmethione:2-demthylmenaquinole methyltransferase (menaquinone 8) | 2-Demethylmenaquinol 8 + S-Adenosyl-L-methionine → S-Adenosyl-L-homocysteine + H+ + Menaquinol 8 | cytosol | 2.1.1.163 | WP_068630274.1 or WP_068630601.1 | -
Undecaprenyl diphosphate synthase | Farnesyl diphosphate + 8 Isopentenyl diphosphate → 8 Diphosphate + Undecaprenyl diphosphate | cytosol | 2.5.1, 2.5.1.31, 2.5.1. | WP_082780842.1 | -
1-hydroxy-2-methyl-2-(E)-butenyl 4-diphosphate reductase (ipdp) | H+ + 1-hydroxy-2-methyl-2-(E)-butenyl 4-diphosphate + NADH → H2O + Isopentenyl diphosphate + NAD+ | cytosol | 1.17.1.2 | WP_068630846.1 | -
Pyridoxine 5'-phosphate synthase | 1-deoxy-D-xylulose 5-phosphate + NAD+ + O-Phospho-4-hydroxy-L-threonine → CO2 + H+ + 2 H2O + NADH + Pyridoxine 5'-phosphate + Phosphate | cytosol | - | WP_068628403.1 or (WP_068628403.1 and WP_082780982.1) | -
Pyridoxine 5'-phosphate oxidase | O2 + Pyridoxine 5'-phosphate → Hydrogen peroxide + Pyridoxal 5'-phosphate | cytosol | 1.4.3.5 | WP_068628397.1 | -
D-alanine transaminase | D-Alanine + Pyridoxal 5'-phosphate → Pyridoxamine 5'-phosphate + Pyruvate | cytosol | - | WP_068630591.1 | -
Hypothetical enyme | H2O + Pyridoxamine 5'-phosphate → Phosphate + Pyridoxamine | cytosol | 3.1.3.74 | - | -
Pyridoxamine 5'-phosphate oxidase | H2O + O2 + Pyridoxamine 5'-phosphate → Hydrogen peroxide + Ammonium + Pyridoxal 5'-phosphate | cytosol | 1.4.3.5 | WP_068628397.1 | -
Alanine transaminase | L-Alanine + Pyridoxal 5'-phosphate → Pyridoxamine 5'-phosphate + Pyruvate | cytosol | - | WP_068630591.1 | -
3,4-Dihydroxy-2-butanone-4-phosphate synthase | D-Ribulose 5-phosphate → 3,4-dihydroxy-2-butanone 4-phosphate + Formate + H+ | cytosol | 4.1.99.12 | WP_082780690.1 | -
Riboflavin synthase | 4-(1-D-Ribitylamino)-5-aminouracil + 3,4-dihydroxy-2-butanone 4-phosphate → 6,7-Dimethyl-8-(1-D-ribityl)lumazine + 2 H2O + Phosphate | cytosol | 2.5.1.78 | WP_068628119.1 or (WP_068628119.1 and WP_068629497.1) | -
Riboflavin synthase | 2 6,7-Dimethyl-8-(1-D-ribityl)lumazine → 4-(1-D-Ribitylamino)-5-aminouracil + Riboflavin | cytosol | 2.5.1.9 | WP_068628119.1 or WP_068629497.1 or (WP_068628119.1 and WP_068629497.1) | -
Flavin reductase | H+ + NADPH + Riboflavin → NADP+ + Reduced riboflavin | cytosol | 1.5.1.41 | WP_068628365.1 | -
Flavin reductase (NAD) | H+ + NADH + Riboflavin → NAD+ + Reduced riboflavin | cytosol | 1.5.1.41 | WP_068628365.1 | -
Riboflavin kinase | ATP + Riboflavin → ADP + FMN + H+ | cytosol | 2.7.1.26 | WP_068630780.1 | -
FMN adenylyltransferase | ATP + FMN + H+ → FAD + Diphosphate | cytosol | 2.7.7.2 | WP_068630780.1 | -
2 3 dihydroxybenzoylserine hydrolase | 2,3-dihydroxybenzoylserine + H2O → 2,3-Dihydroxybenzoate + H+ + L-Serine | cytosol | - | - | -
2,3-dihydroxybenzoate adenylate synthase | 2,3-Dihydroxybenzoate + ATP → (2,3-Dihydroxybenzoyl)adenylate + Diphosphate | cytosol | 2.7.7.58 | - | -
Enterochelin synthase | 3 (2,3-Dihydroxybenzoyl)adenylate + 3 L-seryl-AMP → 6 AMP + Enterochelin + 6 H+ | cytosol | - | - | -
(L-seryl)adenylate synthase | ATP + H+ + L-Serine ⇌ Diphosphate + L-seryl-AMP | cytosol | - | - | -
Dihydrofolate synthase | ATP + Dihydropteroate + L-Glutamate → ADP + 7,8-Dihydrofolate + H+ + Phosphate | cytosol | 6.3.2.17 | WP_068629317.1 | -
Dihydrofolate reductase | 7,8-Dihydrofolate + H+ + NADPH ⇌ NADP+ + 5,6,7,8-Tetrahydrofolate | cytosol | 1.5.1.3 | WP_068629155.1 | -
Erythrose 4-phosphate dehydrogenase | D-Erythrose 4-phosphate + H2O + NAD+ ⇌ 4-Phospho-D-erythronate + 2 H+ + NADH | cytosol | 1.2.1.72 | WP_068628968.1 | -
Erythronate 4-phosphate (4per) dehydrogenase | 4-Phospho-D-erythronate + NAD+ ⇌ H+ + NADH + 2-Oxo-3-hydroxy-4-phosphobutanoate | cytosol | 1.1.1.290 | - | -
O-Phospho-4-hydroxy-L-threonine:2-oxoglutarate aminotransferase | L-Glutamate + 2-Oxo-3-hydroxy-4-phosphobutanoate ⇌ 2-Oxoglutarate + O-Phospho-4-hydroxy-L-threonine | cytosol | 2.6.1.52 | WP_068630698.1 | -
2-oxoglutarate decarboxylase | 2-Oxoglutarate + H+ + Thiamine diphosphate → CO2 + Succinate semialdehyde-thiamin diphosphate anion | cytosol | 4.1.1.71 | WP_068629462.1 | -
2-succinyl-6-hydroxy-2,4-cyclohexadiene 1-carboxylate synthase | Isochorismate + Succinate semialdehyde-thiamin diphosphate anion → 2-Succinyl-6-hydroxy-2,4-cyclohexadiene-1-carboxylate + Pyruvate + Thiamine diphosphate | cytosol | - | WP_068629462.1 | -
O-succinylbenzoate-CoA synthase | 2-Succinyl-6-hydroxy-2,4-cyclohexadiene-1-carboxylate → H2O + O-Succinylbenzoate | cytosol | 4.2.1.113 | WP_068629313.1 | -
O-succinylbenzoate-CoA ligase | ATP + CoA + O-Succinylbenzoate → AMP + Diphosphate + O-Succinylbenzoyl-CoA | cytosol | 6.2.1.26 | - | -
Naphthoate synthase | O-Succinylbenzoyl-CoA → CoA + 1,4-Dihydroxy-2-naphthoate | cytosol | 4.1.3.36 | WP_068628290.1 | -
GTP cyclohydrolase I | GTP + H2O → 2-Amino-4-hydroxy-6-(erythro-1,2,3-trihydroxypropyl)dihydropteridine triphosphate + Formate + H+ | cytosol | 3.5.4.16 | WP_068628916.1 | -
Dihydroneopterin triphosphate pyrophosphatase | 2-Amino-4-hydroxy-6-(erythro-1,2,3-trihydroxypropyl)dihydropteridine triphosphate + H2O → Dihydroneopterin monophosphate + H+ + Diphosphate | cytosol | 3.6.1.67 | WP_068629206.1 or WP_068630222.1 or WP_082780840.1 | -
Dihydroneopterin monophosphate dephosphorylase | Dihydroneopterin monophosphate + H2O → Dihydroneopterin + Phosphate | cytosol | 3.6.1.- | WP_068629206.1 or WP_068630222.1 or WP_082780698.1 or WP_082780840.1 | -
GTP cyclohydrolase II (25drapp) | GTP + 3 H2O → 2,5-Diamino-6-(ribosylamino)-4-(3H)-pyrimidinone 5'-phosphate + Formate + 2 H+ + Diphosphate | cytosol | 3.5.4.25 | WP_082780690.1 | -
Diaminohydroxyphosphoribosylaminopryrimidine deaminase (25drapp) | 2,5-Diamino-6-(ribosylamino)-4-(3H)-pyrimidinone 5'-phosphate + H+ + H2O → 5-Amino-6-(5'-phosphoribosylamino)uracil + Ammonium | cytosol | 3.5.4.26 | WP_068629599.1 | -
5-amino-6-(5-phosphoribosylamino)uracil reductase | 5-Amino-6-(5'-phosphoribosylamino)uracil + H+ + NADPH → 5-Amino-6-(5'-phosphoribitylamino)uracil + NADP+ | cytosol | 1.1.1.193 | WP_068629599.1 | -
Pyrimidine phosphatase | 5-Amino-6-(5'-phosphoribitylamino)uracil + H2O → 4-(1-D-Ribitylamino)-5-aminouracil + Phosphate | cytosol | 3.1.3.- | - | -
GTP diphosphokinase | ATP + GTP → AMP + Guanosine 3'-diphosphate 5'-triphosphate + H+ | cytosol | 2.7.6.5 | - | -
Guanosine 3'-diphosphate 5'-triphosphate 3'-diphosphatase | Guanosine 3'-diphosphate 5'-triphosphate + H2O → GTP + Diphosphate | cytosol | 3.1.7.2 | WP_068629183.1 | -
Guanosine-5'-triphosphate,3'-diphosphate diphosphatase | Guanosine 3'-diphosphate 5'-triphosphate + H2O → H+ + Phosphate + Guanosine 3',5'-bis(diphosphate) | cytosol | 3.6.1.40 | WP_068630689.1 | -
Guanosine-3',5'-bis(diphosphate) 3'-diphosphatase | H2O + Guanosine 3',5'-bis(diphosphate) → GDP + Diphosphate | cytosol | 3.1.7.2 | WP_068629183.1 | -
Isochorismate synthase | Chorismate ⇌ Isochorismate | cytosol | 5.4.4.2 | WP_068629464.1 | -
3-methyl-2-oxobutanoate hydroxymethyltransferase | 3-Methyl-2-oxobutanoate + H2O + 5,10-Methylenetetrahydrofolate → 2-Dehydropantoate + 5,6,7,8-Tetrahydrofolate | cytosol | 2.1.2.11 | WP_068628261.1 | -
2-dehydropantoate 2-reductase | 2-Dehydropantoate + H+ + NADPH → NADP+ + (R)-Pantoate | cytosol | 1.1.1.169 | WP_068629749.1 | -
NAD diphosphatase | H2O + NAD+ → AMP + 2 H+ + NMN | cytosol | 3.6.1.9 | WP_068628174.1 | -
Nicotinamide-nucleotide adenylyltransferase | ATP + H+ + NMN → NAD+ + Diphosphate | cytosol | 2.7.7.18 | WP_068628127.1 | -
NAD kinase | ATP + NAD+ → ADP + H+ + NADP+ | cytosol | 2.7.1.23 | WP_068629251.1 | -
NAD synthase (nh3) | ATP + Deamino-NAD+ + Ammonium → AMP + H+ + NAD+ + Diphosphate | cytosol | 6.3.1.5 | WP_068629760.1 | -
Pyridoxal kinase | ATP + Pyridoxal → ADP + H+ + Pyridoxal 5'-phosphate | cytosol | 2.7.1.35 | - | -
Thiamine kinase | ATP + Thiamin → ADP + H+ + Thiamin monophosphate | cytosol | 2.7.1.89 | - | -
Thiamine-phosphate kinase | ATP + Thiamin monophosphate → ADP + Thiamine diphosphate | cytosol | 2.7.4.16 | WP_068630023.1 | -
Coproporphyrinogen oxidase (O2 required) | Coproporphyrinogen III + 2 H+ + O2 → 2 CO2 + 2 H2O + Protoporphyrinogen IX | cytosol | 1.3.3.3 | WP_068629680.1 or WP_082780901.1 | -
Protoporphyrinogen oxidase (aerobic) | 1.5 O2 + Protoporphyrinogen IX → 3 H2O + Protoporphyrin | cytosol | 1.3.3.4 | WP_082780767.1 | -
Ferrochelatase | Fe2+ + Protoporphyrin → 2 H+ + Protoheme | cytosol | 4.99.1.1 | WP_068630720.1 | -
Glutamate-1-semialdehyde aminotransferase | L-Glutamate 1-semialdehyde ⇌ 5-Amino-4-oxopentanoate | cytosol | 5.4.3.8 | WP_082780891.1 | -
Porphobilinogen synthase | 2 5-Amino-4-oxopentanoate → H+ + 2 H2O + Porphobilinogen | cytosol | 4.2.1.24 | WP_068628498.1 | -
Hydroxymethylbilane synthase | H2O + 4 Porphobilinogen → Hydroxymethylbilane + 4 Ammonium | cytosol | 4.3.1.8 | WP_082780889.1 | -
Uroporphyrinogen-III synthase | Hydroxymethylbilane → H2O + Uroporphyrinogen III | cytosol | 4.2.1.75 | WP_068629747.1 | -
Uroporphyrinogen decarboxylase (uroporphyrinogen III) | 4 H+ + Uroporphyrinogen III → 4 CO2 + Coproporphyrinogen III | cytosol | 4.1.1.37 | WP_068629682.1 | -
Glutamyl-tRNA reductase | L-Glutamyl-tRNA(Glu) + H+ + NADPH → L-Glutamate 1-semialdehyde + NADP+ + TRNA (Glu) | cytosol | 1.2.1.70 | WP_082780732.1 | -
Glutamyl-tRNA synthetase | ATP + L-Glutamate + TRNA (Glu) → AMP + L-Glutamyl-tRNA(Glu) + Diphosphate | cytosol | 6.1.1.24 | WP_068629234.1 | -

Genes: WP_068630591.1, WP_068630274.1, WP_068630601.1, WP_068629599.1, WP_068628252.1, WP_068628247.1, WP_082780932.1, WP_068629283.1, WP_068629288.1, WP_068629680.1, WP_082780901.1, WP_082780690.1, WP_068629155.1, WP_068629317.1, WP_082780852.1, WP_068628354.1, WP_082780756.1, WP_068630846.1, WP_068629206.1, WP_068630222.1, WP_082780698.1, WP_082780840.1, WP_068629412.1, WP_068629749.1, WP_082780979.1, WP_082780887.1, WP_068628968.1, WP_068630720.1, WP_068628365.1, WP_068630780.1, WP_082780891.1, WP_068629183.1, WP_082780732.1, WP_068629234.1, WP_068628916.1, WP_068630689.1, WP_082780889.1, WP_068629464.1, WP_068630059.1, WP_068630061.1, WP_068628261.1, WP_068628174.1, WP_068629251.1, WP_068629760.1, WP_068628127.1, WP_082780709.1, WP_068628290.1, WP_068630698.1, WP_068629462.1, WP_068628259.1, WP_068628561.1, WP_068630516.1, WP_068628397.1, WP_068628403.1, WP_082780982.1, WP_068628253.1, WP_068628498.1, WP_068628257.1, WP_082780711.1, WP_082780767.1, WP_068630406.1, WP_082780710.1, WP_068628119.1, WP_068629497.1, WP_068629313.1, WP_068630023.1, WP_082780842.1, WP_068629747.1, WP_068629682.1

Subsystem: Cofactor and Prosthetic Group Biosynthesis